Folate metabolism in Staphylococcus arlettae CVD059
Subsystem of AGORA2 Staphylococcus arlettae CVD059, a genome-scale metabolic model of Staphylococcus arlettae CVD059, version 2.01. It holds 32 reactions and 33 genes.

- chorismate + L-glutamine => 4-amino-4-deoxychorismate + L-glutamate in the cytosol. 4-amino-4-deoxychorismate synthase (EC 2.6.1.85), encoded by 1212545.3.113_22.peg or 1212545.3.114_21.peg.
- 4-amino-4-deoxychorismate => 4-Aminobenzoate + H+ + Pyruvate in the cytosol. 4-aminobenzoate synthase (EC 4.1.3.38), encoded by 1212545.3.112.peg.
- 2-Amino-4-hydroxy-6-hydroxymethyl-7,8-dihydropteridine + 4-Aminobenzoate => Dihydropteroate + H2O in the cytosol. dihydropteroate synthase (EC 2.5.1.15), encoded by g.25560.CDS.1098.
- ATP + Dihydropteroate + L-glutamate => ADP + 7,8-Dihydrofolate + H+ + phosphate in the cytosol. dihydrofolate synthase (EC 6.3.2.12), encoded by 1212545.3.1529_11_19.peg.
- 7,8-Dihydrofolate + NADP+ <=> Folate + NADPH in the cytosol. dihydrofolate reductase (EC 1.5.1.3), encoded by g.25560.CDS.1577 or g.25560.CDS.466 or g.25560.CDS.2073 or g.25560.CDS.2236.
- 7,8-Dihydrofolate + H+ + NADPH <=> NADP+ + 5,6,7,8-Tetrahydrofolate in the cytosol. Dihydrofolate Reductase (EC 1.5.1.3), encoded by 1212545.3.1994_12.peg or 1212545.3.2445_12.peg or 1212545.3.2462_12.peg or 1212545.3.260_12.peg.
- ATP + 4 L-glutamate + 5,6,7,8-Tetrahydrofolate => pentaglutamyl folate (THF) + ADP + 3 H2O + H+ + phosphate in the cytosol. Folylpolyglutamate Synthetase (EC 6.3.2.17), encoded by 1212545.3.peg.1529.
- ATP + L-glutamate + 5,6,7,8-Tetrahydrofolate => ADP + H+ + phosphate + Tetrahydrofolyl-[Glu](2) in the cytosol. TetrahydrofolateL-glutamate gamma-ligase (ADP-forming) (EC 6.3.2.17), encoded by 1212545.3.1529_11_19.peg.
- ATP + Formate + 5,6,7,8-Tetrahydrofolate => 10-Formyltetrahydrofolate + ADP + phosphate in the cytosol. Formate-Tetrahydrofolate Ligase (EC 6.3.2.17), encoded by g.25560.CDS.1314.
- 10-Formyltetrahydrofolate + ATP + 4 L-glutamate => 10-formyltetrahydrofolate-[Glu](5) + ADP + 3 H2O + H+ + phosphate in the cytosol. Folylpolyglutamate Synthetase (10Fthf) (EC 6.3.2.17), encoded by g.25560.CDS.1603 and g.25560.CDS.1603.
- 10-Formyltetrahydrofolate + H2O => Formate + H+ + 5,6,7,8-Tetrahydrofolate in the cytosol. formyltetrahydrofolate deformylase (EC 3.5.1.10), encoded by g.25560.CDS.228.
- 5-Formiminotetrahydrofolate + L-glutamate <=> N-Formimidoyl-L-glutamate + H+ + 5,6,7,8-Tetrahydrofolate in the cytosol. Glutamate formiminotransferase (EC 2.1.2.5) @ Glutamate formyltransferase, encoded by g.25560.CDS.2381.
- Glycine + NAD+ + 5,6,7,8-Tetrahydrofolate => CO2 + 5,10-Methylenetetrahydrofolate + NADH + Ammonium in the cytosol. Glycine Cleavage System (EC 2.1.2.10), encoded by g.25560.CDS.2296.
- 5-Methyltetrahydrofolate + NADP+ <=> 2 H+ + 5,10-Methylenetetrahydrofolate + NADPH in the cytosol. methylenetetrahydrofolate reductase NADPH2 (EC 1.5.1.20), encoded by g.25560.CDS.514.
- 5,10-Methylenetetrahydrofolate + NADP+ <=> 5,10-Methenyltetrahydrofolate + NADPH in the cytosol. Methylenetetrahydrofolate Dehydrogenase (NADP) (EC 1.5.1.5), encoded by g.25560.CDS.2368 and g.25560.CDS.2368.
- 5-formyltetrahydrofolate(2-) + H+ <=> H2O + 5,10-Methenyltetrahydrofolate in the cytosol. aminomethyltransferase, encoded by g.25560.CDS.2296.
- H2O + 5,10-Methenyltetrahydrofolate <=> 10-Formyltetrahydrofolate + H+ in the cytosol. Methenyltetrahydrofolate Cyclohydrolase (EC 3.5.4.9), encoded by g.25560.CDS.1314 or (g.25560.CDS.2368 and g.25560.CDS.2368).
- 4-Aminobenzoate + 6-hydroxymethyl-dihydropterin pyrophosphate => Dihydropteroate + Diphosphate in the cytosol. dihydropteroate synthase (EC 2.5.1.15), encoded by 1212545.3.peg.1059.
- 2-Amino-4-hydroxy-6-hydroxymethyl-7,8-dihydropteridine diphosphate + 4-Aminobenzoate => Dihydropteroate + Diphosphate in the cytosol. dihydropteroate synthase (EC 2.5.1.15), encoded by 1212545.3.1059.peg.
- 7,8-dihydroneopterin 3-triphosphate(4-) + 3 H2O => Dihydroneopterin + 2 H+ + 3 phosphate in the cytosol. alkaline phosphatase (Dihydroneopterin) (EC 3.1.3.1), encoded by g.25560.CDS.711 or g.25560.CDS.1165.
- Dihydroneopterin => 2-Amino-4-hydroxy-6-hydroxymethyl-7,8-dihydropteridine + glycolaldehyde in the cytosol. dihydroneopterin aldolase (EC 4.1.2.25), encoded by 1212545.3.1060_7.peg.
- 2-Amino-4-hydroxy-6-hydroxymethyl-7,8-dihydropteridine + ATP => 2-Amino-4-hydroxy-6-hydroxymethyl-7,8-dihydropteridine diphosphate + AMP + H+ in the cytosol. 2-amino-4-hydroxy-6-hydroxymethyldihydropteridine diphosphokinase (EC 2.7.6.3), encoded by 1212545.3.1061.peg.
- Dihydroneopterin => 6-hydroxymethyl dihydropterin + glycolaldehyde in the cytosol. dihydroneopterin aldolase (EC 4.1.2.25), encoded by 1212545.3.peg.1060.
- 6-hydroxymethyl dihydropterin + ATP => 6-hydroxymethyl-dihydropterin pyrophosphate + AMP + H+ in the cytosol. 6-hydroxymethyl-dihydropterin pyrophosphokinase (EC 2.7.6.3), encoded by 1212545.3.peg.1061.
- meso-2,6-Diaminoheptanedioate + H2O + NADP+ <=> H+ + L-2-Amino-6-oxopimelate + NADPH + Ammonium in the cytosol. Meso-diaminopimelate D-dehydrogenase (EC 1.4.1.16), encoded by 1212545.3.2428.peg or 1212545.3.2433.peg.
- 7,8-dihydroneopterin 3-triphosphate(4-) + H2O => Dihydroneopterin monophosphate + H+ + Diphosphate in the cytosol. Dihydroneopterin triphosphate pyrophosphatase (EC 3.6.1.-), no gene assigned.
- Dihydroneopterin monophosphate + H2O => Dihydroneopterin + phosphate in the cytosol. Dihydroneopterin monophosphate dephosphorylase (EC 3.6.1.-), no gene assigned.
- 5-formyltetrahydrofolate(2-) + ATP => ADP + 5,10-Methenyltetrahydrofolate + phosphate in the cytosol. 5-Formethyltetrahydrofolate Cyclo-Ligase (EC 6.3.3.2), encoded by g.25560.CDS.1454.
- GTP + H2O => Formamidopyrimidine nucleoside triphosphate in the cytosol. GTP 7, 8-8, 9-Dihydrolase (EC 3.5.4.16), encoded by g.25560.CDS.287.
- Formamidopyrimidine nucleoside triphosphate + H2O => 2,5-Diaminopyrimidine nucleoside triphosphate + Formate + H+ in the cytosol. Formamidopyrimidine Nucleoside Triphosphate 7, 8-8, 9-Dihydrolase (EC 3.5.4.16), encoded by g.25560.CDS.287.
- 2,5-Diaminopyrimidine nucleoside triphosphate => 2,5-Diamino-6-(5-triphosphoryl-3,4-trihydroxy-2-oxopentyl)- amino-4-oxopyrimidine in the cytosol. GTP 7, 8-8, 9-Dihydrolase (EC 3.5.4.16), encoded by g.25560.CDS.287.
- 7,8-dihydroneopterin 3-triphosphate(4-) + H2O => 2,5-Diamino-6-(5-triphosphoryl-3,4-trihydroxy-2-oxopentyl)- amino-4-oxopyrimidine in the cytosol. 2-Amino-4-Hydroxy-6- (Erythro-1, 2, 3-Trihydroxypropyl) Dihydropteridine Triphosphate 7, 8-8, 9-Dihydrolase (EC 3.5.4.16), encoded by g.25560.CDS.287.

Genes: 1212545.3.112.peg, 1212545.3.113_22.peg, 1212545.3.114_21.peg, g.25560.CDS.711, g.25560.CDS.1165, 1212545.3.2428.peg, 1212545.3.2433.peg, g.25560.CDS.1577, g.25560.CDS.466, g.25560.CDS.2073, g.25560.CDS.2236, 1212545.3.1994_12.peg, 1212545.3.2445_12.peg, 1212545.3.2462_12.peg, 1212545.3.260_12.peg, 1212545.3.1529_11_19.peg, 1212545.3.1060_7.peg, 1212545.3.peg.1060, g.25560.CDS.1098, 1212545.3.peg.1059, 1212545.3.1059.peg, g.25560.CDS.2296, 1212545.3.peg.1529, g.25560.CDS.1603, g.25560.CDS.1454, g.25560.CDS.228, g.25560.CDS.1314, g.25560.CDS.2381, 1212545.3.1061.peg, 1212545.3.peg.1061, g.25560.CDS.514, g.25560.CDS.2368, g.25560.CDS.287